A KEGG organism pathway
Organism: Williamsoniiplasma somnilux (Prokaryotes > Bacteria > Mycoplasmatota > Williamsoniiplasma)
Genes are placed on KEGG's reference pathway by orthology. The organism may not use every step.

## Reactions
- Adenylyl-[sulfur-carrier protein] => Thiocarboxy-[sulfur-carrier protein]. [Enzyme]-S-sulfanylcysteine + Adenylyl-[sulfur-carrier protein] + Reduced acceptor <=> AMP + Thiocarboxy-[sulfur-carrier protein] + [Enzyme]-cysteine + Acceptor (R07461, EC 2.8.1.4). Catalysed by tRNA uracil 4-sulfurtransferase: thiI (ESOMN_v1c01910).
- Thiamin monophosphate => Thiamine. Thiamin monophosphate + H2O <=> Thiamine + Orthophosphate (R02135, EC 3.1.3.100). Catalysed by ribosome biogenesis GTPase / thiamine phosphate phosphatase: engC (ESOMN_v1c02160).
- Thiamin diphosphate => Thiamin monophosphate. Thiamin diphosphate + H2O <=> Thiamin monophosphate + Orthophosphate (R00615, EC 3.6.1.-). Catalysed by ribosome biogenesis GTPase / thiamine phosphate phosphatase: engC.
- Thiamin diphosphate => Thiamin triphosphate. Thiamin diphosphate + ADP <=> Thiamin triphosphate + AMP (R11319, EC 2.7.4.3). Catalysed by adenylate kinase: adk (ESOMN_v1c01530).

Name of this pathway: Thiamine metabolism - Williamsoniiplasma somnilux
KEGG pathway esx00730
Class: Metabolism > Metabolism of cofactors and vitamins
